Organism: Gallus gallus

Inferred computationally, by protein orthology, from the curated human pathway; names of forms and residue numbers follow that pathway's proteins.

Steps (the source gives no order; links and order are inferred where one step's product is used by another):

1. p-4Y-SIRPA:CD47 binds SKAP2
Reaction: p-Y429,Y453,Y470,Y496-SIRPA:CD47 [plasma membrane] + SKAP2 [cytosol] → p-Y429,Y453,Y470,Y496-SIRPA:CD47:SKAP2 [plasma membrane]
Where:
  p-Y429,Y453,Y470,Y496-SIRPA:CD47 = complex of phospho-TPPNR1L, CD47
  phospho-TPPNR1L: with O4'-phospho-L-tyrosine at 429, O4'-phospho-L-tyrosine at 453, O4'-phospho-L-tyrosine at 470, O4'-phospho-L-tyrosine at 496
  p-Y429,Y453,Y470,Y496-SIRPA:CD47:SKAP2 = complex of p-Y429,Y453,Y470,Y496-SIRPA:CD47, SKAP2
Evidence (PubMed): 10469599
Next: step 2

2. p-4Y-SIRPA:CD47:SKAP2 binds FYB
Reaction: FYB1 [cytosol] + p-Y429,Y453,Y470,Y496-SIRPA:CD47:SKAP2 [plasma membrane] → p-Y429,Y453,Y470,Y496y-SIRPA:CD47:SKAP2:FYB [plasma membrane]
Where:
  p-Y429,Y453,Y470,Y496y-SIRPA:CD47:SKAP2:FYB = complex of FYB1, p-Y429,Y453,Y470,Y496-SIRPA:CD47:SKAP2
Evidence (PubMed): 12023008, 10469599

3. SIRP gamma binds CD47
Reaction: Homologues of SIRPG + CD47 → SIRP gamma:CD47
Location: plasma membrane
Where:
  Homologues of SIRPG = any of LOC771545(29-387), TPPNR1L(29-387), SIRPA(29-387)
  SIRP gamma:CD47 = complex of Homologues of SIRPG, CD47
Evidence (PubMed): 15383453, 16691243, 15294972, 10572074

4. p-4Y-SIRPA:CD47 binds GRB2-1
Reaction: p-Y429,Y453,Y470,Y496-SIRPA:CD47 [plasma membrane] + GRB2-1 [cytosol] → p-Y428,Y452,Y469,Y495-SIRPA:CD47:GRB2-1 [plasma membrane]
Where:
  p-Y428,Y452,Y469,Y495-SIRPA:CD47:GRB2-1 = complex of p-Y429,Y453,Y470,Y496-SIRPA:CD47, GRB2-1
Evidence (PubMed): 9062191

5. p-4Y-SIRPA:CD47 binds PTK2B
Reaction: p-Y429,Y453,Y470,Y496-SIRPA:CD47 [plasma membrane] + PTK2B [cytosol] → p-Y428,Y452,Y469,Y495-SIRPA:CD47:PTK2B [plasma membrane]
Where:
  p-Y428,Y452,Y469,Y495-SIRPA:CD47:PTK2B = complex of p-Y429,Y453,Y470,Y496-SIRPA:CD47, PTK2B
Evidence (PubMed): 12023008, 10469599

6. SIRP alpha binds CD47
Reaction: TPPNR1L(31-504) + CD47 → SIRPA:CD47
Location: plasma membrane
Where:
  SIRPA:CD47 = complex of TPPNR1L(31-504), CD47
Evidence (PubMed): 19628875, 18657508, 17369261, 10572074, 17070842

7. SIRPA binds SFTPA oligomer, SFTPD oligomer
Reaction: TPPNR1L(31-504) [plasma membrane] + SFTPA oligomer [extracellular region] → SIRPA:SFTPA oligomer, SFTPD oligomer [plasma membrane]
Where:
  SIRPA:SFTPA oligomer, SFTPD oligomer = complex of TPPNR1L(31-504), SFTPA oligomer
Evidence (PubMed): 14531999, 16213021

Members (8): CD47, FYB1, GRB2, LOC771545, PTK2B, SIRPA, SKAP2, TPPNR1L

These steps make up the pathway: Signal regulatory protein family interactions
Reactome R-GGA-391160

Part of: Cell-Cell communication

Evidence (PubMed): 12023008, 16691243, 19144521, 11792697, 16339511